MapMan bin: Cell division > DNA replication > initiation > GINS DNA replication fork maintenance complex > component PSF2
Species: Arabidopsis thaliana
Database: MapMan bin assignment (MapMan store resource 532)
Identifier: 13.1.2.5.2
Parent bin: Cell division > DNA replication > initiation > GINS DNA replication fork maintenance complex

Genes assigned to this bin (1):
- PSF2 (PSF2)
